Organism: Arabidopsis thaliana
Source: MapMan bin assignment (MapMan store resource 532)

Subgroup 1 (3):
- AT5G22470 (poly ADP-ribose polymerase 3)
- PARP1 (poly(ADP-ribose) polymerase 2)
- PARP2 (poly(ADP-ribose) polymerase)

Glycohydrolase (2):
PARG2, TEJ

MapMan bin: Protein modification > ADP-ribosylation
Identifier: 18.5
Parent bin: Protein modification
Child terms with annotated genes: Protein modification > ADP-ribosylation > protein ADP-ribosyltransferase (PARP) (3); Protein modification > ADP-ribosylation > poly(ADP-ribose) glycohydrolase (PARG) (2)
